Organism: Helianthus annuus
Source: MapMan bin assignment (PLAZA 5.0)

Genes assigned to this bin (7):
HanXRQChr15g0464621, HanXRQChr07g0186741, HanXRQChr01g0000311, HanXRQChr11g0329261, HanXRQChr06g0177151, HanXRQChr10g0286701, HanXRQChr03g0088301

MapMan bin: Enzyme classification > EC_5 isomerases > EC_5.4 intramolecular transferase
Identifier: 50.5.4
Parent bin: Enzyme classification > EC_5 isomerases
